A KEGG organism pathway
Organism: Pseudothermotoga lettingae (Prokaryotes > Bacteria > Thermotogota > Pseudothermotoga)
Derived from the reference map by orthology, which does not show that the pathway is active here.

Reactions:
  di-trans,poly-cis-Undecaprenyl diphosphate => di-trans,poly-cis-Undecaprenyl phosphate. di-trans,poly-cis-Undecaprenyl diphosphate + H2O <=> di-trans,poly-cis-Undecaprenyl phosphate + Orthophosphate (R05627, EC 3.6.1.27). Catalysed by undecaprenyl-diphosphatase: Tlet_0153.
  UDP-N-acetyl-D-glucosamine + di-trans,poly-cis-Undecaprenyl phosphate => N-Acetyl-alpha-D-glucosaminyl-diphospho-ditrans,octacis-undecaprenol. UDP-N-acetyl-D-glucosamine + di-trans,poly-cis-Undecaprenyl phosphate <=> N-Acetyl-alpha-D-glucosaminyl-diphospho-ditrans,octacis-undecaprenol + UMP (R12859, EC 2.7.8.33). Catalysed by UDP-GlcNAc:undecaprenyl-phosphate/decaprenyl-phosphate GlcNAc-1-phosphate transferase: Tlet_1005.
  N-Acetyl-alpha-D-glucosaminyl-diphospho-ditrans,octacis-undecaprenol + UDP-N-acetyl-D-mannosamine => N-Acetyl-beta-D-mannosaminyl-(1->4)-N-acetyl-alpha-D-glucosaminyl-diphospho-ditrans,octacis-undecaprenol. UDP-N-acetyl-D-mannosamine + N-Acetyl-alpha-D-glucosaminyl-diphospho-ditrans,octacis-undecaprenol <=> N-Acetyl-beta-D-mannosaminyl-(1->4)-N-acetyl-alpha-D-glucosaminyl-diphospho-ditrans,octacis-undecaprenol + UDP (R06129, EC 2.4.1.187). Catalysed by N-acetylglucosaminyldiphosphoundecaprenol N-acetyl-beta-D-mannosaminyltransferase: Tlet_0730.
  Phosphatidylglycerol + Glc2-DAG => GroP-Glc2DAG. Phosphatidylglycerol + Glc2-DAG <=> 1,2-Diacyl-sn-glycerol + GroP-Glc2DAG (R12900, EC 2.7.8.20). Catalysed by lipoteichoic acid synthase: Tlet_0042.
  Phosphatidylglycerol + GroP-Glc2DAG => Polyglycerolphosphate lipoteichoic acid. n Phosphatidylglycerol + GroP-Glc2DAG <=> n 1,2-Diacyl-sn-glycerol + Polyglycerolphosphate lipoteichoic acid (R12901). Catalysed by lipoteichoic acid synthase: Tlet_0042.
  UDP-D-glucose + 1,2-Diacyl-sn-glycerol => alpha-Glc-DAG. UDP-D-glucose + 1,2-Diacyl-sn-glycerol <=> UDP + alpha-Glc-DAG (R12902, EC 2.4.1.337). Catalysed by 1,2-diacylglycerol 3-alpha-glucosyltransferase: Tlet_0508.
  Phosphatidylglycerol + GroP-Gal-Glc-DAG => Polyglycerolphosphate lipoteichoic acid. n Phosphatidylglycerol + GroP-Gal-Glc-DAG <=> n 1,2-Diacyl-sn-glycerol + Polyglycerolphosphate lipoteichoic acid (R12813). Catalysed by lipoteichoic acid synthase: Tlet_0042.

Other genes on the map:
  Tlet_0491: cell envelope-related transcriptional attenuator [K01005; EC 2.7.8.-]

The pathway described above: Teichoic acid biosynthesis - Pseudothermotoga lettingae
KEGG pathway tle00552
Class: Metabolism > Glycan biosynthesis and metabolism
